Vesicle trafficking > endocytic trafficking > ubiquitylated cargo adaptation
Solanum lycopersicum, MapMan bin assignment (PLAZA 5.0)

Identifier: 22.4.3
Parent bin: Vesicle trafficking > endocytic trafficking
Child terms with annotated genes: Vesicle trafficking > endocytic trafficking > ubiquitylated cargo adaptation > ubiquitin adaptor protein (TOL) (7); Vesicle trafficking > endocytic trafficking > ubiquitylated cargo adaptation > cargo deubiquitination (4)

Vesicle trafficking > endocytic trafficking > ubiquitylated cargo adaptation > ubiquitin adaptor protein (TOL) (7):
- LOC101245325 (TOM1-like protein 9)
- LOC101253775 (TOM1-like protein 3)
- LOC101256571 (TOM1-like protein 1)
- LOC101259571 (ENTH/VHS/ANTH family protein)
- LOC101260958 (TOM1-like protein 9)
- LOC101264776 (TOM1-like protein 5)
- Solyc09g014790.4

Vesicle trafficking > endocytic trafficking > ubiquitylated cargo adaptation > cargo deubiquitination (4):
LOC101245450, LOC101258096, LOC101261621, LOC101266109
